L-alanine degradation via dehydrogenase pathway in Anoxybacter fermentans

Class: Amino-acid degradation. Proteins placed by automatic annotation (unreviewed entries).

Sub-pathway: NH(3) and pyruvate from L-alanine
Step 1 of 1: alanine dehydrogenase (EC 1.4.1.1). Genes: BBF96_08590 (A0A3Q9HQQ2)
  L-alanine + NAD(+) + H2O = pyruvate + NH4(+) + NADH + H(+) [RHEA:18405]
